One subsystem of Psychrobacter_glaciei_A27_bc71__testmultiplegenomes_RAST_fbamodel_SEED_model (TheMEMOLab/SalmonMicrobialGenomeAtlas_SMGA), a genome-scale metabolic model of Psychrobacter glaciei: 9 reactions and 7 genes.
The model file names no subsystems; reactions are grouped by the subsystem or pathway that their identifiers have in BiGG, VMH, KEGG or MetaCyc, so a group may be only a fragment of its pathway.

1. D ribulose 5 phosphate formate lyase L 3 4 dihydroxybutan 2 one 4 phosphate forming, EC 4.1.99.12
   D-Ribulose5-phosphate -> Formate + H+ + 3-4-dihydroxy-2-butanone4-phosphate  (cytosol_0)
   Genes: Psychrobacter_glaciei_A27_bc71__testmultiplegenomes.RAST.CDS.297

2. 5 amino 6 D ribitylaminouracil butanedionetransferase, EC 2.5.1.78
   4--1-D-Ribitylamino-5-aminouracil + 3-4-dihydroxy-2-butanone4-phosphate -> 2 H2O + Phosphate + H+ + 6-7-Dimethyl-8--1-D-ribityllumazine  (cytosol_0)
   Genes: Psychrobacter_glaciei_A27_bc71__testmultiplegenomes.RAST.CDS.32

3. 6 7 Dimethyl 8 1 D ribityllumazine 6 7 dimethyl 8 1 D ribityllumazine 2 3 butanediyltransferase, EC 2.5.1.9
   H+ + 2 6-7-Dimethyl-8--1-D-ribityllumazine -> Riboflavin + 4--1-D-Ribitylamino-5-aminouracil  (cytosol_0)
   Genes: Psychrobacter_glaciei_A27_bc71__testmultiplegenomes.RAST.CDS.148 or Psychrobacter_glaciei_A27_bc71__testmultiplegenomes.RAST.CDS.149

4. ATP:riboflavin 5'-phosphotransferase, EC 2.7.1.26
   ATP + Riboflavin <-> ADP + FMN + H+  (cytosol_0)
   Genes: Psychrobacter_glaciei_A27_bc71__testmultiplegenomes.RAST.CDS.2666

5. ATP:FMN adenylyltransferase, EC 2.7.7.2
   ATP + FMN -> PPi + FAD  (cytosol_0)
   Genes: Psychrobacter_glaciei_A27_bc71__testmultiplegenomes.RAST.CDS.2666

6. GTP 7 8 8 9 dihydrolase diphosphate forming, EC 3.5.4.25
   3 H2O + GTP -> PPi + Formate + 3 H+ + 2,5-Diamino-6-(5'-phosphoribosylamino)-4-pyrimidineone  (cytosol_0)
   Genes: Psychrobacter_glaciei_A27_bc71__testmultiplegenomes.RAST.CDS.500 or Psychrobacter_glaciei_A27_bc71__testmultiplegenomes.RAST.CDS.297

7. 2 5 Diamino 6 hydroxy 4 5 phosphoribosylamino pyrimidine 2 aminohydrolase, EC 3.5.4.26
   H2O + H+ + 2,5-Diamino-6-(5'-phosphoribosylamino)-4-pyrimidineone -> NH3 + 5-Amino-6--5-phosphoribosylaminouracil  (cytosol_0)
   Genes: Psychrobacter_glaciei_A27_bc71__testmultiplegenomes.RAST.CDS.150

8. 5-amino-6-(5-phosphoribitylamino)uracil:NADP+ 1'-oxidoreductase, EC 1.1.1.193
   NADP + 5-Amino-6--5-phosphoribitylaminouracil <-> NADPH + H+ + 5-Amino-6--5-phosphoribosylaminouracil  (cytosol_0)
   Genes: Psychrobacter_glaciei_A27_bc71__testmultiplegenomes.RAST.CDS.150

9. 2,5-diamino-6-ribitylamino-4(3H)-pyrimidinone 5'-phosphate deaminase, EC 3.5.4.-
   H2O + H+ + 2,5-diamino-6-ribitylamino-4(3H)-pyrimidinone 5'-phosphate -> NH3 + 5-Amino-6--5-phosphoribitylaminouracil  (cytosol_0)
   Genes: Psychrobacter_glaciei_A27_bc71__testmultiplegenomes.RAST.CDS.150

Genes: Psychrobacter_glaciei_A27_bc71__testmultiplegenomes.RAST.CDS.297, Psychrobacter_glaciei_A27_bc71__testmultiplegenomes.RAST.CDS.2666, Psychrobacter_glaciei_A27_bc71__testmultiplegenomes.RAST.CDS.500, Psychrobacter_glaciei_A27_bc71__testmultiplegenomes.RAST.CDS.32, Psychrobacter_glaciei_A27_bc71__testmultiplegenomes.RAST.CDS.148, Psychrobacter_glaciei_A27_bc71__testmultiplegenomes.RAST.CDS.149, Psychrobacter_glaciei_A27_bc71__testmultiplegenomes.RAST.CDS.150

Subsystem: Riboflavin metabolism